L484_003782 targets
Morus notabilis, PlantRegMap

Method: promoter scan with the factor's binding motif, no further support

Genes with the motif in their promoter (533):
L484_005061, L484_010399, L484_001941, L484_004615, L484_017026, L484_021762, L484_005138, L484_014737, L484_002882, L484_003051, L484_000415, L484_017830, L484_023349, L484_024642, L484_026935, L484_024841, L484_015571, L484_008645, L484_009201, L484_021888, L484_024380, L484_027483, L484_004077, L484_002587, L484_010367,
L484_005338, L484_001523, L484_025477, L484_016214, L484_024926, L484_004987, L484_004064, L484_022829, L484_025062, L484_010002, L484_001373, L484_005237, L484_022600, L484_003269, L484_016111, L484_008377, L484_001645, L484_025094, L484_023692, L484_019229, L484_001280, L484_017365, L484_006382, L484_011537, L484_020266,
L484_004863, L484_023902, L484_024804, L484_014571, L484_004746, L484_006403, L484_020261, L484_010430, L484_006050, L484_017039, L484_019560, L484_005951, L484_009944, L484_012923, L484_009218, L484_016205, L484_026805, L484_007337, L484_004694, L484_027922, L484_019270, L484_002124, L484_014142, L484_026242, L484_013038,
L484_004096, L484_010840, L484_001052, L484_015682, L484_000665, L484_018804, L484_021079, L484_022072, L484_002539, L484_002466, L484_013184, L484_014245, L484_024089, L484_015942, L484_010696, L484_024541, L484_013181, L484_023054, L484_003621, L484_011430, L484_017566, L484_028024, L484_024069, L484_014187, L484_004626,
L484_017531, L484_014288, L484_018328, L484_016295, L484_024219, L484_007716, L484_001935, L484_010828, L484_028060, L484_009599, L484_006254, L484_004673, L484_005481, L484_003974, L484_006997, L484_011128, L484_012978, L484_007947, L484_017312, L484_006810, L484_019588, L484_026682, L484_010457, L484_024780, L484_025714,
L484_009789, L484_009829, L484_009143, L484_005649, L484_009297, L484_011701, L484_005409, L484_003484, L484_027817, L484_006532, L484_009124, L484_005562, L484_027273, L484_010600, L484_022560, L484_012035, L484_012381, L484_023659, L484_021517, L484_020255, L484_023107, L484_009160, L484_019618, L484_013781, L484_020990,
G-type, L484_016540, L484_017041, L484_003638, L484_027357, L484_008909, L484_011707, L484_001094, L484_024001, L484_027037, L484_014201, L484_025266, L484_003025, L484_006135, L484_017870, L484_026870, L484_001685, L484_012429, L484_005940, L484_021422, L484_025322, L484_005675, L484_007944, L484_027258, L484_015667,
L484_024584, L484_015398, L484_006587, L484_007433, L484_015602, L484_014260, L484_011494, L484_023581, L484_000202, L484_020586, L484_017424, L484_000352, L484_000571, L484_023043, L484_019481, L484_006791, L484_014383, L484_027875, L484_007458, L484_012411, L484_012091, L484_026772, L484_004177, L484_023332, L484_013071,
L484_016619, L484_016286, L484_025582, L484_008601, L484_012657, L484_026723, L484_011484, L484_012540, L484_027981, L484_024013, L484_017423, L484_001341, L484_007606, L484_018932, L484_016917, L484_019478, L484_019472, L484_026613, L484_020020, L484_004655, L484_009580, L484_020886, L484_015558, L484_017975, L484_002469,
L484_018586, L484_003878, L484_016274, L484_002976, L484_010004, L484_027898, L484_019068, L484_026741, L484_010493, L484_002690, L484_013465, L484_018657, L484_022223, L484_020732, L484_016560, L484_023557, L484_002664, L484_018782, L484_016293, L484_025057, L484_016140, L484_009769, L484_000648, L484_013092, L484_008237,
L484_023593, L484_021746, L484_017090, L484_003834, L484_012698, L484_023315, L484_004243, L484_023435, L484_012553, L484_018953, L484_023149, L484_021340, L484_019760, L484_025748, L484_007966, L484_012319, L484_004745, L484_023109, L484_012317, L484_013879, L484_017227, L484_003629, L484_011577, L484_003639, L484_022049,
L484_005080, L484_020389, L484_002325, L484_020373, L484_021220, L484_028049, L484_014186, L484_027515, L484_015438, L484_012910, L484_003472, L484_021222, L484_002495, L484_025407, L484_024048, L484_017311, L484_013728, Probable, L484_004352, L484_025512, L484_003889, L484_003676, L484_007204, L484_011831, L484_004209,
L484_003187, L484_000617, L484_002044, L484_010988, L484_024962, L484_002002, L484_017353, L484_010422, L484_012531, L484_000948, L484_025589, L484_008673, L484_020008, L484_008690, L484_003503, L484_017228, L484_003456, L484_021351, L484_020069, L484_022173, L484_014778, L484_006637, L484_018557, L484_012544, L484_024405,
L484_011047, L484_016504, L484_015213, L484_004533, L484_020328, L484_023697, L484_018595, L484_002792, L484_020287, L484_017093, L484_015666, L484_017880, L484_018505, L484_020793, L484_028080, L484_006458, L484_014657, L484_026774, L484_006105, L484_022828, L484_002468, L484_005581, L484_021612, L484_000173, L484_012061,
L484_021194, L484_028025, L484_002246, L484_023957, L484_021032, L484_012005, L484_027448, L484_025944, L484_002491, L484_001077, L484_013029, L484_016296, L484_018392, L484_025617, L484_014127, L484_003766, L484_027157, L484_012876, L484_008676, L484_003124, L484_023897, L484_016094, L484_015041, L484_027990, L484_027383,
L484_026304, L484_015823, L484_021551, L484_003670, L484_002428, L484_015474, L484_025913, L484_023140, L484_022695, L484_010331, L484_012604, L484_000953, L484_010335, L484_020081, L484_010024, L484_012757, L484_000536, L484_011218, L484_022896, L484_004159, L484_022777, L484_019448, L484_025297, L484_027422, L484_013226,
L484_004900, L484_006844, L484_001471, L484_023244, L484_012394, L484_013597, L484_011175, L484_023816, L484_010817, L484_000822, L484_008464, L484_023611, L484_010655, LRR, L484_024476, L484_012554, Cytochrome, L484_003669, L484_007129, L484_009520, L484_016505, L484_026897, L484_013425, L484_006709, L484_021855,
L484_019787, L484_016340, L484_005358, L484_011208, L484_010397, L484_005297, L484_005759, L484_019810, L484_019428, L484_018681, L484_021073, L484_021983, L484_021407, L484_012147, TMV, L484_015869, L484_017422, L484_015244, L484_010113, L484_016262, L484_016400, L484_020616, L484_011584, L484_004929, L484_021440,
L484_005325, L484_009598, L484_016261, L484_022390, L484_023537, L484_009042, L484_011919, L484_026986, L484_021593, L484_021038, L484_014044, L484_026713, L484_001291, L484_001172, L484_017711, L484_025373, L484_015816, L484_004945, L484_009037, L484_002830, L484_010444, L484_016591, L484_020013, L484_026100, L484_003206,
L484_022359, L484_016319, L484_025524, L484_002852, L484_001265, L484_012596, L484_027791, L484_000269, L484_026815, L484_014514, L484_013039, L484_008607, L484_026363, L484_015313, L484_003976, L484_027834, L484_012034, L484_025963, L484_019045, L484_027744, Putative, L484_021292, GDSL, L484_002665, L484_020377,
L484_012797, L484_016643, L484_013614, L484_005916, L484_018124, L484_027105, L484_027678, L484_023420, L484_020309, L484_011032, L484_013380, L484_018767, L484_008172, L484_014128, L484_017434, L484_019598, L484_024308, L484_013764, L484_015629, L484_025934, L484_022144, L484_013813, L484_021294, L484_005817, L484_007468,
L484_007432, L484_016207, L484_013205, L484_015943, L484_025867, L484_012580, L484_008823, L484_011714
